N(7)-methylguanine-tRNA biosynthesis in Halobacillus faecis

Class: tRNA modification. Proteins placed by automatic annotation (unreviewed entries).

Member: tRNA (guanine(46)-N(7))-methyltransferase (EC 2.1.1.33). Genes: trmB (HFA01_00170, A0A511WL49)
  guanosine(46) in tRNA + S-adenosyl-L-methionine = N(7)-methylguanosine(46) in tRNA + S-adenosyl-L-homocysteine [RHEA:42708]
